A KEGG organism pathway
Organism: Serratia ureilytica (Prokaryotes > Bacteria > Enterobacteria > Serratia)
Projected from a reference pathway through KEGG orthologs, so not all of it need apply to this organism.

## Reactions
Palmitoyl-CoA => 3-Dehydrosphinganine. Palmitoyl-CoA + L-Serine <=> 3-Dehydrosphinganine + CoA + CO2 (R01281, EC 2.3.1.50). Catalysed by serine palmitoyltransferase: J0X03_07610.
3-Dehydrosphinganine => Oxidized ceramide. 3-Dehydrosphinganine + Acyl-CoA <=> Oxidized ceramide + CoA (R13552, EC 2.3.1.-). Catalysed by bacterial ceramide synthase: J0X03_07630.
Oxidized ceramide <=> Dihydroceramide (R13564, EC 1.-.-.-). Catalysed by ceramide reductase: J0X03_07620.
Sulfatide => Galactosylceramide. Sulfatide + H2O <=> Galactosylceramide + Sulfate (R04856, EC 3.1.6.1). Catalysed by arylsulfatase: J0X03_21120.
Lactosylceramide => Glucosylceramide. Lactosylceramide + H2O <=> Glucosylceramide + D-Galactose (R03355, EC 3.2.1.23). Catalysed by beta-galactosidase: J0X03_07860.
Gangliotriaosylceramide-II3 sulfate => Lactosylceramide sulfate. Gangliotriaosylceramide-II3 sulfate + H2O <=> Lactosylceramide sulfate + N-Acetyl-D-galactosamine (R12963, EC 3.2.1.52). Catalysed by hexosaminidase: J0X03_17840, J0X03_21565.
Globoside => alpha-D-Galactosyl-(1->4)-beta-D-galactosyl-(1->4)-beta-D-glucosyl-(1<->1)-ceramide. alpha-D-Galactosyl-(1->4)-beta-D-galactosyl-(1->4)-beta-D-glucosyl-(1<->1)-ceramide + N-Acetyl-D-galactosamine <=> Globoside + H2O (R04184, EC 3.2.1.52). Catalysed by hexosaminidase: J0X03_17840, J0X03_21565.
N-Acetyl-D-galactosaminyl-(N-acetylneuraminyl)-D-galactosyl-D-glucosylceramide => GM3. N-Acetyl-D-galactosaminyl-(N-acetylneuraminyl)-D-galactosyl-D-glucosylceramide + H2O <=> GM3 + N-Acetyl-D-galactosamine (R04586, EC 3.2.1.52). Catalysed by hexosaminidase: J0X03_17840, J0X03_21565.
GA2 => Lactosylceramide. GA2 + H2O <=> Lactosylceramide + N-Acetyl-D-galactosamine (R03492, EC 3.2.1.52). Catalysed by hexosaminidase: J0X03_17840, J0X03_21565.

The pathway described above: Sphingolipid metabolism - Serratia ureilytica
KEGG pathway suri00600
Class: Metabolism > Lipid metabolism
